Lysine biosynthesis in Chromobacterium violaceum ATCC 12472

Genome GCF_000007705.1 (Betaproteobacteria); 11 of 12 orthologous groups present.

- MetL1, Aspartate kinase (COG0527; EC 2.7.2.4): CV_RS04980 (WP_011134573.1, 408 aa)
- Asd, Aspartate-semialdehyde dehydrogenase (COG0136; EC 1.2.1.11): CV_RS13565 (WP_011136314.1, 336 aa), CV_RS13570 (WP_011136315.1, 368 aa)
- DapA, 4-hydroxy-tetrahydrodipicolinate synthase (COG0329; EC 4.3.3.7): CV_RS10000 (WP_011135596.1, 300 aa), CV_RS13830 (WP_011136372.1, 315 aa), CV_RS17715 (WP_011137125.1, 291 aa)
- DapB, 4-hydroxy-tetrahydrodipicolinate reductase (COG0289; EC 1.17.1.8): CV_RS08795 (WP_011135347.1, 267 aa)
- DapD, Tetrahydrodipicolinate N-succinyltransferase (COG2171; EC 2.3.1.117): CV_RS02195 (WP_011134005.1, 273 aa)
- AbgB, N-acetyldiaminopimelate deacetylase (COG1473; EC 3.5.1.47): CV_RS09190 (WP_011135436.1, 404 aa), CV_RS10275 (WP_011135650.1, 392 aa)
- DapF, Diaminopimelate epimerase (COG0253; EC 5.1.1.7): CV_RS12365 (WP_011136075.1, 276 aa)
- LysA, Diaminopimelate decarboxylase (COG0019; EC 4.1.1.20): CV_RS18590 (WP_011137304.1, 409 aa)
- ARO8, 2-aminoadipate aminotransferase (COG1167; EC 2.6.1.39): CV_RS00600 (WP_011133688.1, 473 aa), CV_RS07085 (WP_011135003.1, 461 aa), CV_RS07390 (WP_011135069.1, 476 aa), CV_RS09265 (WP_223938155.1, 489 aa), CV_RS09465 (WP_011135486.1, 475 aa), CV_RS20250 (WP_011137643.1, 484 aa)
- LysX, LysW-2-aminoadipate ligase (COG0189; EC 6.3.2.43): CV_RS21225 (WP_011137821.1, 314 aa)
- Lys2b, 2-aminoadipate reductase (COG3320; EC 1.2.1.31): CV_RS21315 (WP_052278889.1, 392 aa), CV_RS22390 (WP_011137500.1, 393 aa)
Not found in this genome: Saccharopine reductase (COG1748)
